Pyridoxine 5'-phosphate biosynthesis in Zymobacter palmae

Class: Cofactor biosynthesis. Proteins placed by automatic annotation (unreviewed entries).

Sub-pathway: pyridoxine 5'-phosphate from D-erythrose 4-phosphate
Step 3 of 5: phosphoserine transaminase (EC 2.6.1.52). Genes: serC (ZBT109_0928, A0A348HDJ9)
  4-(phosphooxy)-L-threonine + 2-oxoglutarate = (R)-3-hydroxy-2-oxo-4-phosphooxybutanoate + L-glutamate [RHEA:16573]
  O-phospho-L-serine + 2-oxoglutarate = 3-phosphooxypyruvate + L-glutamate [RHEA:14329]
